MapMan bin: Lipid metabolism > sphingolipid biosynthesis > glycosylinositol phosphorylceramide (GIPC) biosynthesis > inositol phosphorylceramide synthase (IPCS)
Species: Triticum turgidum
Database: MapMan bin assignment (PLAZA 5.0)
Identifier: 5.4.14.1
Parent bin: Lipid metabolism > sphingolipid biosynthesis > glycosylinositol phosphorylceramide (GIPC) biosynthesis

Genes assigned to this bin (4):
TRITD1Av1G174110, TRITD3Av1G223580, TRITD1Bv1G159810, TRITD3Bv1G205940
